Pathway: Pentose phosphate pathway - Halobacillus salinarum
KEGG pathway hsan00030
Organism: Halobacillus salinarum (Prokaryotes > Bacteria > Bacilli > Halobacillus)
Genes are placed on KEGG's reference pathway by orthology. The organism may not use every step.
Only part of this genome's gene assignments is listed here.
Class: Metabolism > Carbohydrate metabolism

Pentose phosphate pathway (Pentose phosphate cycle) (module M00004, complete in this genome)
(1) beta-D-Glucose 6-phosphate => D-Glucono-1,5-lactone 6-phosphate. beta-D-Glucose 6-phosphate + NADP+ <=> D-Glucono-1,5-lactone 6-phosphate + NADPH + H+ (R02736, EC 1.1.1.363, 1.1.1.49). Catalysed by glucose-6-phosphate 1-dehydrogenase: zwf (MUN89_19290). Alternatively: beta-D-Glucose 6-phosphate + NAD+ <=> D-Glucono-1,5-lactone 6-phosphate + NADH + H+ (R10907, EC 1.1.1.363). Catalysed by glucose-6-phosphate 1-dehydrogenase: zwf.
(2) D-Glucono-1,5-lactone 6-phosphate => 6-Phospho-D-gluconate. D-Glucono-1,5-lactone 6-phosphate + H2O <=> 6-Phospho-D-gluconate (R02035, EC 3.1.1.31). Catalysed by 6-phosphogluconolactonase: MUN89_05665.
(3) 6-Phospho-D-gluconate => D-Ribulose 5-phosphate. 6-Phospho-D-gluconate + NADP+ <=> D-Ribulose 5-phosphate + CO2 + NADPH + H+ (R01528, EC 1.1.1.44). Catalysed by 6-phosphogluconate dehydrogenase: gnd (MUN89_03675), gndA (MUN89_12880), gndA (MUN89_19285). Alternatively: 6-Phospho-D-gluconate + NAD+ <=> D-Ribulose 5-phosphate + CO2 + NADH + H+ (R10221, EC 1.1.1.343). Catalysed by 6-phosphogluconate dehydrogenase: gnd, gndA.
(4) D-Ribulose 5-phosphate <=> D-Xylulose 5-phosphate (R01529, EC 5.1.3.1). Catalysed by ribulose-phosphate 3-epimerase: rpe (MUN89_14235).
(5) From the product of step 3: D-Ribulose 5-phosphate <=> D-Ribose 5-phosphate. D-Ribose 5-phosphate <=> D-Ribulose 5-phosphate (R01056, EC 5.3.1.6). Catalysed by ribose 5-phosphate isomerase A: rpiA (MUN89_12870); ribose 5-phosphate isomerase B: rpiB (MUN89_05200).
(6) D-Ribose 5-phosphate + D-Xylulose 5-phosphate <=> Sedoheptulose 7-phosphate + D-Glyceraldehyde 3-phosphate. Sedoheptulose 7-phosphate + D-Glyceraldehyde 3-phosphate <=> D-Ribose 5-phosphate + D-Xylulose 5-phosphate (R01641, EC 2.2.1.1). Catalysed by transketolase: tkt (MUN89_13490).
(7) Sedoheptulose 7-phosphate + D-Glyceraldehyde 3-phosphate <=> D-Erythrose 4-phosphate + D-Fructose 6-phosphate (R08575, EC 2.2.1.2). Catalysed by transaldolase: fsa (MUN89_05100).
(8) D-Erythrose 4-phosphate + D-Xylulose 5-phosphate <=> D-Fructose 6-phosphate + D-Glyceraldehyde 3-phosphate. D-Fructose 6-phosphate + D-Glyceraldehyde 3-phosphate <=> D-Erythrose 4-phosphate + D-Xylulose 5-phosphate (R01067, EC 2.2.1.1). Catalysed by transketolase: tkt.
(9) D-Fructose 6-phosphate <=> alpha-D-Glucose 6-phosphate. alpha-D-Glucose 6-phosphate <=> D-Fructose 6-phosphate (R13199, EC 5.3.1.9). Catalysed by glucose-6-phosphate isomerase: MUN89_09205.
(10) alpha-D-Glucose 6-phosphate <=> beta-D-Glucose 6-phosphate (R02739, EC 5.3.1.9). Catalysed by glucose-6-phosphate isomerase: MUN89_09205.

Formaldehyde assimilation, ribulose monophosphate pathway (module M00345, complete in this genome)
(1) D-Ribulose 5-phosphate + Formaldehyde <=> D-arabino-Hex-3-ulose 6-phosphate (R05338, EC 4.1.2.43). Catalysed by 3-hexulose-6-phosphate synthase: MUN89_03260.
(2) D-arabino-Hex-3-ulose 6-phosphate <=> D-Fructose 6-phosphate (R05339, EC 5.3.1.27). Catalysed by 6-phospho-3-hexuloisomerase: hxlB (MUN89_03265).
(3) D-Fructose 6-phosphate => D-Fructose 1,6-bisphosphate. ATP + D-Fructose 6-phosphate <=> ADP + D-Fructose 1,6-bisphosphate (R00756, EC 2.7.1.11). Catalysed by 6-phosphofructokinase 1: pfkA (MUN89_09755), MUN89_20760; ATP-dependent phosphofructokinase / diphosphate-dependent phosphofructokinase: MUN89_06080.
(4) D-Fructose 1,6-bisphosphate <=> D-Glyceraldehyde 3-phosphate. D-Fructose 1,6-bisphosphate <=> Glycerone phosphate + D-Glyceraldehyde 3-phosphate (R01068, EC 4.1.2.13). Catalysed by fructose-bisphosphate aldolase, class II: fba (MUN89_05095), MUN89_06095; fructose-bisphosphate aldolase, class I: MUN89_20215.

Further reactions
2-Dehydro-3-deoxy-6-phospho-D-gluconate <=> D-Glyceraldehyde 3-phosphate + Pyruvate (R05605, EC 4.1.2.14). Catalysed by 2-dehydro-3-deoxyphosphogluconate aldolase / (4S)-4-hydroxy-2-oxoglutarate aldolase: MUN89_03700, MUN89_04145.
D-Ribose 5-phosphate <=> 5-Phospho-alpha-D-ribose 1-diphosphate. ATP + D-Ribose 5-phosphate <=> AMP + 5-Phospho-alpha-D-ribose 1-diphosphate (R01049, EC 2.7.6.1). Catalysed by ribose-phosphate pyrophosphokinase: MUN89_01525, MUN89_20750.
2-Dehydro-3-deoxy-D-gluconate => 2-Dehydro-3-deoxy-6-phospho-D-gluconate. ATP + 2-Dehydro-3-deoxy-D-gluconate <=> ADP + 2-Dehydro-3-deoxy-6-phospho-D-gluconate (R01541, EC 2.7.1.45). Catalysed by 2-dehydro-3-deoxygluconokinase: MUN89_03245, MUN89_03695.
D-Fructose 6-phosphate <=> D-Fructose 1,6-bisphosphate. Diphosphate + D-Fructose 6-phosphate <=> Orthophosphate + D-Fructose 1,6-bisphosphate (R00764, EC 2.7.1.90). Catalysed by ATP-dependent phosphofructokinase / diphosphate-dependent phosphofructokinase: MUN89_06080.
D-Fructose 1,6-bisphosphate => D-Fructose 6-phosphate. D-Fructose 1,6-bisphosphate + H2O <=> D-Fructose 6-phosphate + Orthophosphate (R00762, EC 3.1.3.11). Catalysed by fructose-1,6-bisphosphatase II: glpX (MUN89_05110).
alpha-D-Glucose 6-phosphate <=> beta-D-Fructose 6-phosphate (R02740, EC 5.3.1.9). Catalysed by glucose-6-phosphate isomerase: MUN89_09205.
D-Gluconic acid => 6-Phospho-D-gluconate. ATP + D-Gluconic acid <=> ADP + 6-Phospho-D-gluconate (R01737, EC 2.7.1.12). Catalysed by gluconokinase: MUN89_03665.
D-Ribose <=> D-Ribose 5-phosphate. ATP + D-Ribose <=> ADP + D-Ribose 5-phosphate (R01051, EC 2.7.1.15). Catalysed by ribokinase: rbsK (MUN89_06935).
alpha-D-Ribose 1-phosphate <=> D-Ribose 5-phosphate (R01057, EC 5.4.2.2, 5.4.2.7). Catalysed by phosphoglucomutase: MUN89_07060; phosphopentomutase: deoB (MUN89_11715).
2-Deoxy-D-ribose 1-phosphate <=> 2-Deoxy-D-ribose 5-phosphate (R02749, EC 5.4.2.7). Catalysed by phosphopentomutase: deoB.
2-Deoxy-D-ribose 5-phosphate <=> D-Glyceraldehyde 3-phosphate. 2-Deoxy-D-ribose 5-phosphate <=> D-Glyceraldehyde 3-phosphate + Acetaldehyde (R01066, EC 4.1.2.4). Catalysed by deoxyribose-phosphate aldolase: deoC (MUN89_10740).
Deoxyribose <=> 2-Deoxy-D-ribose 5-phosphate. 2-Deoxy-D-ribose 5-phosphate + ADP <=> Deoxyribose + ATP (R02750, EC 2.7.1.15). Catalysed by ribokinase: rbsK.

Modules complete in this genome
Formaldehyde assimilation, ribulose monophosphate pathway (M00345)
Pentose phosphate pathway (Pentose phosphate cycle) (M00004)
PRPP biosynthesis, ribose-5P => PRPP (M00005)
Pentose phosphate pathway, oxidative phase, glucose-6P => ribulose-5P (M00006)
Pentose phosphate pathway, non-oxidative phase, fructose-6P => ribose-5P (M00007)
Galacturonate degradation, bacteria, galacturonate => pyruvate + glyceraldehyde-3P (M00631)
Pentose phosphate pathway, archaea, fructose-6P => ribose-5P (M00580)
